MapMan bin: Coenzyme metabolism > tetrahydrofolate metabolism > pterin biosynthesis > Nudix-type hydrolase
Species: Chenopodium quinoa
Database: MapMan bin assignment (PLAZA 5.0)
Identifier: 7.5.2.2
Parent bin: Coenzyme metabolism > tetrahydrofolate metabolism > pterin biosynthesis

Genes assigned to this bin (2):
- LOC110685975 (nudix hydrolase 1-like)
- LOC110720227 (nudix hydrolase 1-like)
